Pyridoxine 5'-phosphate biosynthesis in Pelagovum pacificum

Class: Cofactor biosynthesis. Proteins placed by automatic annotation (unreviewed entries).

Sub-pathway: pyridoxine 5'-phosphate from D-erythrose 4-phosphate
Step 4 of 5: 4-hydroxythreonine-4-phosphate dehydrogenase (EC 1.1.1.262). Genes: pdxA (FHY64_00430, A0A5C5GDX9)
  4-(phosphooxy)-L-threonine + NAD(+) = 3-amino-2-oxopropyl phosphate + CO2 + NADH [RHEA:32275]
Step 5 of 5: pyridoxine 5'-phosphate synthase (EC 2.6.99.2). Genes: pdxJ (FHY64_10070, A0A5C5GJH1)
  3-amino-2-oxopropyl phosphate + 1-deoxy-D-xylulose 5-phosphate = pyridoxine 5'-phosphate + phosphate + 2 H2O + H(+) [RHEA:15265]
